MapMan bin: Vesicle trafficking > post-Golgi trafficking > vesicle tethering > HOPS/CORVET tethering complexes > component VPS16/VCL1
Species: Selaginella moellendorffii
Database: MapMan bin assignment (PLAZA 5.0)
Identifier: 22.3.4.9.2
Parent bin: Vesicle trafficking > post-Golgi trafficking > vesicle tethering > HOPS/CORVET tethering complexes

Genes assigned to this bin (1):
- SMO358G0621
